# Cysteine and methionine metabolism - Naegleria gruberi
KEGG pathway ngr00270
Organism: Naegleria gruberi (Eukaryotes > Protists > Heterolobosea > Tetramitia)
The steps and any description are KEGG's general ones. This genome's genes are matched to them by orthology.
Class: Metabolism > Amino acid metabolism

Cysteine and methionine are sulfur-containing amino acids. Cysteine is synthesized from serine through different pathways in different organism groups. In bacteria and plants, cysteine is converted from serine (via acetylserine) by transfer of hydrogen sulfide. In animals, methionine-derived homocysteine is used as sulfur source and its condensation product with serine (cystathionine) is converted to cysteine. Cysteine is metabolized to pyruvate in multiple routes. Methionine is an essential amino acid, which animals cannot synthesize. In bacteria and plants, methionine is synthesized from aspartate. S-Adenosylmethionine (SAM), synthesized from methionine and ATP, is a methyl group donor in many important transfer reactions including DNA methylation for regulation of gene expression. SAM may also be used to regenerate methionine in the methionine salvage pathway.

[Methionine degradation (module M00035, complete in this genome)]
1) L-Methionine => S-Adenosyl-L-methionine. Orthophosphate + Diphosphate + S-Adenosyl-L-methionine <=> ATP + L-Methionine + H2O (R00177, EC 2.5.1.6). Catalysed by S-adenosylmethionine synthetase: NAEGRDRAFT_36068, NAEGRDRAFT_50877.
2) S-Adenosyl-L-methionine => S-Adenosyl-L-homocysteine. S-Adenosyl-L-methionine + DNA cytosine <=> S-Adenosyl-L-homocysteine + 5-Methylcytosine in DNA (R04858, EC 2.1.1.37). Catalysed by DNA (cytosine-5)-methyltransferase 1: NAEGRDRAFT_78038.
3) S-Adenosyl-L-homocysteine => L-Homocysteine. S-Adenosyl-L-homocysteine + H2O <=> Adenosine + L-Homocysteine (R00192, EC 3.13.2.1). Catalysed by adenosylhomocysteinase: NAEGRDRAFT_59838.
4) L-Serine + L-Homocysteine => L-Cystathionine. L-Serine + L-Homocysteine <=> L-Cystathionine + H2O (R01290, EC 4.2.1.22). Catalysed by cystathionine beta-synthase: NAEGRDRAFT_36304.

[Methionine salvage pathway (module M00034, partly present)]
1) L-Methionine => S-Adenosyl-L-methionine. Reaction R00177 (NAEGRDRAFT_36068, NAEGRDRAFT_50877), as in step 1 of module M00035.
2) S-Adenosyl-L-methionine => S-Adenosylmethioninamine. S-Adenosyl-L-methionine + H+ <=> S-Adenosylmethioninamine + CO2 (R00178, EC 4.1.1.50). Catalysed by S-adenosylmethionine decarboxylase: NAEGRDRAFT_69585.
3) S-Adenosylmethioninamine => 5'-Methylthioadenosine. S-Adenosylmethioninamine + Putrescine <=> 5'-Methylthioadenosine + Spermidine (R01920, EC 2.5.1.16). Catalysed by spermidine synthase: NAEGRDRAFT_34946, NAEGRDRAFT_55563.
4) 5'-Methylthioadenosine => 5-Methylthio-D-ribose. Reaction R01401. No gene is listed for this step.
5) 5-Methylthio-D-ribose => S-Methyl-5-thio-D-ribose 1-phosphate. Reaction R04143. No gene is listed for this step.
6) S-Methyl-5-thio-D-ribose 1-phosphate <=> S-Methyl-5-thio-D-ribulose 1-phosphate (R04420, EC 5.3.1.23). Catalysed by methylthioribose-1-phosphate isomerase: NAEGRDRAFT_32363.
7) S-Methyl-5-thio-D-ribulose 1-phosphate => 2,3-Diketo-5-methylthiopentyl-1-phosphate. S-Methyl-5-thio-D-ribulose 1-phosphate <=> 2,3-Diketo-5-methylthiopentyl-1-phosphate + H2O (R07392, EC 4.2.1.109). Catalysed by methylthioribulose-1-phosphate dehydratase: NAEGRDRAFT_70372.
8) 2,3-Diketo-5-methylthiopentyl-1-phosphate => 2-Hydroxy-3-keto-5-methylthiopentenyl-1-phosphate. Reaction R07393. No gene is listed for this step.
9) 2-Hydroxy-3-keto-5-methylthiopentenyl-1-phosphate => 1,2-Dihydroxy-5-(methylthio)pent-1-en-3-one. Reaction R07394. No gene is listed for this step.
- Alternative to steps 8-9: 2,3-Diketo-5-methylthiopentyl-1-phosphate => 1,2-Dihydroxy-5-(methylthio)pent-1-en-3-one. 2,3-Diketo-5-methylthiopentyl-1-phosphate + H2O <=> 1,2-Dihydroxy-5-(methylthio)pent-1-en-3-one + Orthophosphate (R07395, EC 3.1.3.77). Catalysed by enolase-phosphatase E1: NAEGRDRAFT_60166.
10) 1,2-Dihydroxy-5-(methylthio)pent-1-en-3-one => 4-Methylthio-2-oxobutanoic acid. 1,2-Dihydroxy-5-(methylthio)pent-1-en-3-one + Oxygen <=> 4-Methylthio-2-oxobutanoic acid + Formate (R07364, EC 1.13.11.54). Catalysed by 1,2-dihydroxy-3-keto-5-methylthiopentene dioxygenase: NAEGRDRAFT_5137.
11) 4-Methylthio-2-oxobutanoic acid => L-Methionine. 4-Methylthio-2-oxobutanoic acid + L-Glutamate <=> L-Methionine + 2-Oxoglutarate (R07396, EC 2.6.1.5). Catalysed by tyrosine aminotransferase: NAEGRDRAFT_56385.

[Further reactions]
- L-Cystathionine => L-Homocysteine. L-Cystathionine + H2O <=> L-Homocysteine + Ammonia + Pyruvate (R01286, EC 4.4.1.13). Catalysed by kynurenine---oxoglutarate transaminase / cysteine-S-conjugate beta-lyase / glutamine---phenylpyruvate transaminase: NAEGRDRAFT_32036.
- L-Homocysteine => L-Methionine. 5-Methyltetrahydrofolate + L-Homocysteine <=> Tetrahydrofolate + L-Methionine (R00946, EC 2.1.1.13). Catalysed by 5-methyltetrahydrofolate--homocysteine methyltransferase: NAEGRDRAFT_34723.
- L-Cystathionine <=> L-Cysteine. L-Cystathionine + H2O <=> L-Cysteine + Ammonia + 2-Oxobutanoate (R01001, EC 4.4.1.1). Catalysed by cystathionine gamma-lyase: NAEGRDRAFT_55676.
- S-Adenosyl-L-methionine => 1-Aminocyclopropane-1-carboxylate. S-Adenosyl-L-methionine <=> 1-Aminocyclopropane-1-carboxylate + 5'-Methylthioadenosine (R00179, EC 4.4.1.14). Catalysed by 1-aminocyclopropane-1-carboxylate synthase 1/2/6: NAEGRDRAFT_77215.
- O-Acetyl-L-serine + Hydrogen sulfide => L-Cysteine. O-Acetyl-L-serine + Hydrogen sulfide <=> L-Cysteine + Acetate (R00897, EC 2.5.1.47). Catalysed by cysteine synthase: NAEGRDRAFT_83267.
- L-Methionine => 4-Methylthio-2-oxobutanoic acid. L-Methionine + Indolepyruvate <=> 4-Methylthio-2-oxobutanoic acid + L-Tryptophan (R12055, EC 2.6.1.-). Catalysed by aromatic aminotransferase: NAEGRDRAFT_78548.
- 1,2-Dihydroxy-5-(methylthio)pent-1-en-3-one => 3-(Methylthio)propanoate. 1,2-Dihydroxy-5-(methylthio)pent-1-en-3-one + Oxygen <=> 3-(Methylthio)propanoate + Formate + CO (R07363, EC 1.13.11.53). Catalysed by 1,2-dihydroxy-3-keto-5-methylthiopentene dioxygenase: NAEGRDRAFT_5137.
- L-Homocysteine => L-Methionine. S-Methyl-L-methionine + L-Homocysteine <=> 2 L-Methionine (R11063, EC 2.1.1.10). Catalysed by homocysteine S-methyltransferase: NAEGRDRAFT_60084, NAEGRDRAFT_80673.
- 2-Oxobutanoate <=> (S)-2-Aminobutanoate. (S)-2-Aminobutanoate + 2-Oxoglutarate <=> 2-Oxobutanoate + L-Glutamate (R10991, EC 2.6.1.42). Catalysed by branched-chain amino acid aminotransferase: NAEGRDRAFT_36203.
- (S)-2-Aminobutanoate => gamma-L-Glutamyl-L-2-aminobutyrate. ATP + L-Glutamate + (S)-2-Aminobutanoate <=> ADP + Orthophosphate + gamma-L-Glutamyl-L-2-aminobutyrate (R10993, EC 6.3.2.2). Catalysed by glutamate---cysteine ligase catalytic subunit: NAEGRDRAFT_79090.
- gamma-L-Glutamyl-L-2-aminobutyrate => Ophthalmate. ATP + gamma-L-Glutamyl-L-2-aminobutyrate + Glycine <=> ADP + Orthophosphate + Ophthalmate (R10994, EC 6.3.2.3). Catalysed by glutathione synthase: NAEGRDRAFT_77369.
- 2-Oxobutanoate <=> (S)-2-Aminobutanoate. L-Alanine + 2-Oxobutanoate <=> Pyruvate + (S)-2-Aminobutanoate (R10992, EC 2.6.1.44). Catalysed by alanine-glyoxylate transaminase / (R)-3-amino-2-methylpropionate-pyruvate transaminase: NAEGRDRAFT_82452.
- L-Cysteine <=> Pyruvate. L-Cysteine + H2O <=> Hydrogen sulfide + Pyruvate + Ammonia (R00782, EC 4.4.1.1, 4.4.1.13). Catalysed by kynurenine---oxoglutarate transaminase / cysteine-S-conjugate beta-lyase / glutamine---phenylpyruvate transaminase: NAEGRDRAFT_32036; cystathionine gamma-lyase: NAEGRDRAFT_55676.
- L-Cysteine => 3-Sulfino-L-alanine. L-Cysteine + Oxygen <=> 3-Sulfino-L-alanine (R00893, EC 1.13.11.20). Catalysed by cysteine dioxygenase: NAEGRDRAFT_80458.
- 3-Sulfino-L-alanine => 3-Sulfinylpyruvate. 3-Sulfino-L-alanine + 2-Oxoglutarate <=> 3-Sulfinylpyruvate + L-Glutamate (R02619, EC 2.6.1.1). Catalysed by aspartate aminotransferase, cytoplasmic: NAEGRDRAFT_83004; aspartate aminotransferase, mitochondrial: NAEGRDRAFT_82879.
- Mercaptopyruvate => Pyruvate. Mercaptopyruvate + Thioredoxin <=> Hydrogen sulfide + Pyruvate + Thioredoxin disulfide (R03105, EC 2.8.1.2). Catalysed by thiosulfate/3-mercaptopyruvate sulfurtransferase: NAEGRDRAFT_72131.
- L-Cysteine <=> Mercaptopyruvate. L-Cysteine + 2-Oxoglutarate <=> Mercaptopyruvate + Glutamate (R00896, EC 2.6.1.1). Catalysed by aspartate aminotransferase, cytoplasmic: NAEGRDRAFT_83004; aspartate aminotransferase, mitochondrial: NAEGRDRAFT_82879.
- L-Cysteate <=> 3-Sulfopyruvate. L-Cysteate + 2-Oxoglutarate <=> 3-Sulfopyruvate + L-Glutamate (R02433, EC 2.6.1.1). Catalysed by aspartate aminotransferase, cytoplasmic: NAEGRDRAFT_83004; aspartate aminotransferase, mitochondrial: NAEGRDRAFT_82879.
- L-Cystine => Thiocysteine. L-Cystine + H2O <=> Pyruvate + Ammonia + Thiocysteine (R02408, EC 4.4.1.1, 4.4.1.13). Catalysed by kynurenine---oxoglutarate transaminase / cysteine-S-conjugate beta-lyase / glutamine---phenylpyruvate transaminase: NAEGRDRAFT_32036; cystathionine gamma-lyase: NAEGRDRAFT_55676.
- O-Phospho-L-serine <=> 3-Phosphonooxypyruvate. O-Phospho-L-serine + 2-Oxoglutarate <=> 3-Phosphonooxypyruvate + L-Glutamate (R04173, EC 2.6.1.52). Catalysed by phosphoserine aminotransferase: NAEGRDRAFT_80405.
- 3-Phosphonooxypyruvate <=> 3-Phospho-D-glycerate. 3-Phospho-D-glycerate + NAD+ <=> 3-Phosphonooxypyruvate + NADH + H+ (R01513, EC 1.1.1.95). Catalysed by D-3-phosphoglycerate dehydrogenase / 2-oxoglutarate reductase: NAEGRDRAFT_55823.
- O-Phospho-L-serine => L-Cysteine. O-Phospho-L-serine + Hydrogen sulfide <=> L-Cysteine + Orthophosphate (R07274, EC 2.5.1.47). Catalysed by cysteine synthase: NAEGRDRAFT_83267.
- L-Methionine S-oxide => L-Methionine. L-Methionine + Thioredoxin disulfide + H2O <=> L-Methionine S-oxide + Thioredoxin (R02025, EC 1.8.4.14). Catalysed by L-methionine (R)-S-oxide reductase: NAEGRDRAFT_70295.
- (2R)-3-Sulfolactate <=> 3-Sulfopyruvate. (2R)-3-Sulfolactate + NAD+ <=> 3-Sulfopyruvate + NADH + H+ (R07136, EC 1.1.1.37). Catalysed by malate dehydrogenase: NAEGRDRAFT_60960, NAEGRDRAFT_77259; malate dehydrogenase: NAEGRDRAFT_83065.

[Compounds on the reference map, across all species]
S-Adenosyl-L-methionine; S-Adenosyl-L-homocysteine; Pyruvate; L-Alanine; L-Aspartate; Glutathione; Sulfate; L-Serine; L-Methionine; Sulfite; L-Cysteine; 2-Oxobutanoate; L-Homocysteine; 5'-Methylthioadenosine; 3-Phospho-D-glycerate; L-Homoserine; Hydrogen sulfide; Methanethiol; L-Aspartate 4-semialdehyde; L-Cystine; L-Cysteate; 3-Sulfino-L-alanine; D-Cysteine; Mercaptopyruvate; O-Acetyl-L-serine; O-Phospho-L-serine; O-Acetyl-L-homoserine; O-Succinyl-L-homoserine; S-Adenosylmethioninamine; 4-Methylthio-2-oxobutanoic acid; 1-Aminocyclopropane-1-carboxylate; L-Homocystine; Thiocysteine; Dehydroalanine; L-Cystathionine; (S)-2-Aminobutanoate; L-Methionine S-oxide; 4-Phospho-L-aspartate; 5-Methylthio-D-ribose; N-Formylmethionine; 3-Phosphonooxypyruvate; S-Inosyl-L-homocysteine; S-Ribosyl-L-homocysteine; S-Methyl-5-thio-D-ribose 1-phosphate; S-Methyl-5-thio-D-ribulose 1-phosphate; Nicotianamine; Aminoacyl-L-methionine; S-Glutathionyl-L-cysteine; 3-Sulfinylpyruvate; 3-Sulfopyruvate; 3-Mercaptolactate; S-Sulfo-L-cysteine; Ethylene; 3-(Methylthio)propanoate; Sulfur dioxide; 1-Deoxy-D-xylulose 5-phosphate; HSO3-; (S)-3-Sulfolactate; (2R)-3-Sulfolactate; 1,2-Dihydroxy-5-(methylthio)pent-1-en-3-one; 2,3-Diketo-5-methylthiopentyl-1-phosphate; 2-Hydroxy-3-keto-5-methylthiopentenyl-1-phosphate; N-Acyl-L-homoserine lactone; 5'-S-Methyl-5'-thioinosine; gamma-L-Glutamyl-L-2-aminobutyrate; Ophthalmate; S-Methyl-1-thio-D-xylulose 5-phosphate

[Modules complete in this genome]
- Methionine degradation (M00035)
- Cysteine biosynthesis, homocysteine + serine => cysteine (M00338)

[Related pathways]
- Glycolysis / Gluconeogenesis; Alanine, aspartate and glutamate metabolism; Glycine, serine and threonine metabolism; Valine, leucine and isoleucine biosynthesis; Taurine and hypotaurine metabolism; Glutathione metabolism; Pyruvate metabolism; Propanoate metabolism; Pantothenate and CoA biosynthesis; Terpenoid backbone biosynthesis; Sulfur metabolism
